Amino sugar and nucleotide sugar metabolism in Haloferax volcanii DS2
Subsystem of KBase model GCF_000025685.1, a genome-scale metabolic model of Haloferax volcanii DS2. It holds 8 reactions and 13 genes.
The model file names no subsystems; reactions are grouped by the subsystem or pathway that their identifiers have in BiGG, VMH, KEGG or MetaCyc, so a group may be only a fragment of its pathway.

reaction | equation | compartment | EC | gene rule | PMID
Acetyl-CoA:D-glucosamine-1-phosphate N-acetyltransferase | Acetyl-CoA + D-Glucosamine1-phosphate -> CoA + H+ + N-Acetyl-D-glucosamine1-phosphate | cytosol | 2.3.1.157 | glmU [HVO_RS04470] | -
UTP:N-acetyl-alpha-D-glucosamine-1-phosphate uridylyltransferase | UTP + N-Acetyl-D-glucosamine1-phosphate <-> PPi + UDP-N-acetylglucosamine | cytosol | 2.7.7.23 | glmU [HVO_RS04470] | -
UDP-N-acetyl-D-glucosamine 2-epimerase | H2O + UDP-N-acetylglucosamine -> UDP + N-Acetyl-D-mannosamine | cytosol | 3.2.1.183, 5.1.3.14 | wecB [HVO_RS02830] | -
UDP-N-acetyl-D-glucosamine 4-epimerase | UDP-N-acetylglucosamine <-> UDP-N-acetyl-D-galactosamine | cytosol | 5.1.3.2, 5.1.3.7 | azf [HVO_RS07175] and HVO_RS14515 and HVO_RS00150 and HVO_RS12275 and HVO_RS07605 and HVO_RS04210 and HVO_RS06280 and HVO_RS00465 and HVO_RS10335 | -
UDP-N-acetyl-D-glucosamine 2-epimerase | UDP-N-acetylglucosamine <-> UDP-N-acetyl-D-mannosamine | cytosol | 5.1.3.14 | wecB [HVO_RS02830] | -
Phosphoenolpyruvate:UDP-N-acetyl-D-glucosamine 1-carboxyvinyl-transferase | UDP-N-acetylglucosamine + Phosphoenolpyruvate -> Phosphate + UDP-N-acetylglucosamine enolpyruvate | cytosol | 2.5.1.7 | - | -
UDP-N-acetylmuramate:NADP+ oxidoreductase | NADPH + H+ + UDP-N-acetylglucosamine enolpyruvate -> NADP + UDP-MurNAc | cytosol | 1.1.1.158, 1.3.1.98 | - | -
D-Glucosamine 1-phosphate 1,6-phosphomutase | D-Glucosamine1-phosphate <-> D-Glucosamine phosphate | cytosol | 5.4.2.10 | glmM [HVO_RS04550] and HVO_RS11460 and glmM [HVO_RS19165] | -